MapMan bin: Multi-process regulation > calcium-dependent signalling > CBL-CIPK calcium sensor and kinase complex
Species: Helianthus annuus
Database: MapMan bin assignment (PLAZA 5.0)
Identifier: 27.7.6
Parent bin: Multi-process regulation > calcium-dependent signalling
Child terms with annotated genes: Multi-process regulation > calcium-dependent signalling > CBL-CIPK calcium sensor and kinase complex > calcium sensor (CBL) (15); Multi-process regulation > calcium-dependent signalling > CBL-CIPK calcium sensor and kinase complex > CBL-dependent protein kinase (CIPK) (33)

Multi-process regulation > calcium-dependent signalling > CBL-CIPK calcium sensor and kinase complex > calcium sensor (CBL) (15):
- HanXRQChr03g0079071
- HanXRQChr03g0089641
- HanXRQChr04g0100511
- HanXRQChr04g0120571
- HanXRQChr05g0139941
- HanXRQChr06g0166401
- HanXRQChr06g0167111
- HanXRQChr08g0232681
- HanXRQChr09g0252931
- HanXRQChr12g0366001
- HanXRQChr13g0392611
- HanXRQChr13g0408451
- HanXRQChr13g0410731
- HanXRQChr13g0411571
- HanXRQChr13g0419121

Multi-process regulation > calcium-dependent signalling > CBL-CIPK calcium sensor and kinase complex > CBL-dependent protein kinase (CIPK) (33):
- HanXRQChr01g0000011
- HanXRQChr01g0013291
- HanXRQChr01g0013331
- HanXRQChr03g0064851
- HanXRQChr03g0084851
- HanXRQChr03g0092571
- HanXRQChr04g0099591
- HanXRQChr04g0114021
- HanXRQChr04g0116131
- HanXRQChr04g0116141
- HanXRQChr04g0116601
- HanXRQChr05g0148661
- HanXRQChr05g0149251
- HanXRQChr06g0180471
- HanXRQChr07g0200631
- HanXRQChr08g0228331
- HanXRQChr09g0243491
- HanXRQChr10g0298241
- HanXRQChr10g0312171
- HanXRQChr10g0312181
- HanXRQChr11g0336721
- HanXRQChr11g0338351
- HanXRQChr11g0348511
- HanXRQChr12g0363761
- HanXRQChr13g0424621
- HanXRQChr14g0431981
- HanXRQChr14g0432101
- HanXRQChr15g0481991
- HanXRQChr15g0493801
- HanXRQChr16g0510361
- HanXRQChr16g0518301
- HanXRQChr16g0518311
- HanXRQChr17g0563161
